# RNA processing > pre-mRNA splicing > U2-type-intron-specific major spliceosome > U2 small nuclear ribonucleoprotein particle (snRNP) > snRNP-associated protein (SR140)

Organism: Cardamine hirsuta
Source: MapMan bin assignment (PLAZA 5.0)

Genes assigned to this bin (2):
- CARHR188430
- CARHR202490

Identifier: 16.2.1.2.10
Parent bin: RNA processing > pre-mRNA splicing > U2-type-intron-specific major spliceosome > U2 small nuclear ribonucleoprotein particle (snRNP)
